# Cell wall organisation > hemicellulose > xylan > biosynthesis > glucuronosyltransferase activities

Organism: Aquilegia oxysepala
Source: MapMan bin assignment (PLAZA 5.0)

Cell wall organisation > hemicellulose > xylan > biosynthesis > glucuronosyltransferase activities > glucuronosyltransferase (GUX) (5):
Aqoxy5G02202, Aqoxy2G03336, Aqoxy6G01337, Aqoxy2G03335, Aqoxy6G00270

Cell wall organisation > hemicellulose > xylan > biosynthesis > glucuronosyltransferase activities > glucuronoxylan glucuronosyltransferase (IRX7) (2):
Aqoxy1G01127, Aqoxy2G01707

Identifier: 21.2.2.1.2
Parent bin: Cell wall organisation > hemicellulose > xylan > biosynthesis
Child terms with annotated genes: Cell wall organisation > hemicellulose > xylan > biosynthesis > glucuronosyltransferase activities > glucuronosyltransferase (GUX) (5); Cell wall organisation > hemicellulose > xylan > biosynthesis > glucuronosyltransferase activities > glucuronoxylan glucuronosyltransferase (IRX7) (2)
